Nucleotide metabolism

Organism: Zea mays ver5
Source: Plant Reactome R-ZMY-5655149; GO: nucleotide metabolic process (GO:0009117)

Inferred computationally, by protein orthology, from the curated rice pathway; names of forms and residue numbers follow that pathway's proteins.

Parent pathway: Metabolism and regulation
Child pathways:
- PRPP biosynthesis I
- Ureide biosynthesis

Participating genes (sub-pathways included) (12): Zm00001eb021020, Zm00001eb028380, Zm00001eb057300, Zm00001eb059650, Zm00001eb091750, Zm00001eb146880, Zm00001eb154480, Zm00001eb200900, Zm00001eb231020, Zm00001eb252660, Zm00001eb388190, Zm00001eb392560